Generation of superoxide radicals

Organism: Oryza sativa aus subgroup
Source: Plant Reactome R-OKA-9607185

Inferred computationally, by protein orthology, from the curated rice pathway; names of forms and residue numbers follow that pathway's proteins.

Parent pathway: Reactive oxygen species (ROS) homeostasis

Steps:

1. RBOH generate superoxide from oxygen in plastid
Inputs: NADPH [plastid stroma] + 2 O2 [plastid]
Outputs: H+ [plastid stroma] + NADP+ [plastid stroma] + 2 O2.- [chloroplast]
Catalyst: RBOH / NADPH oxidase [chloroplast thylakoid membrane], superoxide-generating NAD(P)H oxidase activity (EC 1.6.3)
Where:
  O2.- = superoxide
  RBOH / NADPH oxidase = any of RBOHE, RBOHF
Leads on, in another pathway, to: Superoxide dismutase plastid (in Removal of superoxide radicals)

Genes (0): 
Oryza sativa Japonica Group genes: RBOHE, RBOHF